# Protein homeostasis > ubiquitin-proteasome system > 26S proteasome > regulation

Organism: Cardamine hirsuta
Source: MapMan bin assignment (PLAZA 5.0)

Protein homeostasis > ubiquitin-proteasome system > 26S proteasome > regulation > regulatory protein (PTRE1) (2):
CARHR164030, CARHR163870

Identifier: 19.2.5.3
Parent bin: Protein homeostasis > ubiquitin-proteasome system > 26S proteasome
Child terms with annotated genes: Protein homeostasis > ubiquitin-proteasome system > 26S proteasome > regulation > regulatory protein (PTRE1) (2)
